Organism: Trochodendron aralioides
Source: MapMan bin assignment (PLAZA 5.0)

Genes assigned to this bin (1):
- TAR362G0973

MapMan bin: Cell cycle organisation > DNA replication > telomere replication > telomere integrity maintenance complex > component TEN1
Identifier: 13.2.5.2.2
Parent bin: Cell cycle organisation > DNA replication > telomere replication > telomere integrity maintenance complex
